Organism: Alkalicoccobacillus gibsonii FJAT-10019, genome GCA_001719185.1 (Bacilli); 15 of 15 orthologous groups of one pathway present.

- AccA, Acetyl-CoA carboxylase alpha subunit (COG0825; EC 6.4.1.2): BGM20_08545 (AOL30678.1, 325 aa)
- AccB, Biotin carboxyl carrier protein (COG0511): BGM20_03670 (AOL29780.1, 73 aa), BGM20_05935 (AOL30191.1, 159 aa)
- AccC, Biotin carboxylase (COG0439; EC 6.3.4.14): BGM20_05930 (AOL30190.1, 450 aa), BGM20_13115 (AOL31510.1, 472 aa)
- AccD, Acetyl-CoA carboxylase beta subunit (COG0777; EC 6.4.1.2): BGM20_08550 (AOL30679.1, 290 aa)
- FabD, Malonyl CoA-acyl carrier protein transacylase (COG0331; EC 2.3.1.39): BGM20_02340 (AOL29534.1, 317 aa), BGM20_02950 (AOL29649.1, 288 aa), BGM20_02960 (AOL29651.1, 767 aa)
- FabH, 3-oxoacyl-[acyl-carrier-protein] synthase III (COG0332; EC 2.3.1.41;EC 2.3.1.180): BGM20_20360 (AOL32789.1, 325 aa), BGM20_20960 (AOL32902.1, 312 aa)
- FabG, 3-oxoacyl-[acyl-carrier-protein] reductase (COG1028; EC 1.1.1.100): BGM20_00255 (AOL29137.1, 251 aa), BGM20_00455 (AOL29175.1, 278 aa), BGM20_01225 (AOL29322.1, 248 aa), BGM20_01400 (AOL29355.1, 254 aa), BGM20_02345 (AOL29535.1, 246 aa), BGM20_02830 (AOL29626.1, 242 aa), BGM20_02995 (AOL29657.1, 4536 aa), BGM20_03000 (AOL29658.1, 4264 aa), BGM20_03005 (AOL29659.1, 5514 aa), BGM20_04780 (AOL29982.1, 254 aa), BGM20_07270 (AOL30438.1, 252 aa), BGM20_08670 (AOL30703.1, 255 aa), BGM20_09695 (AOL30872.1, 689 aa), BGM20_10025 (AOL30935.1, 243 aa), BGM20_10100 (AOL30949.1, 261 aa), BGM20_10570 (AOL31036.1, 230 aa), BGM20_10715 (AOL31064.1, 263 aa), BGM20_10930 (AOL31104.1, 264 aa), BGM20_13100 (AOL31507.1, 259 aa), BGM20_13120 (AOL33039.1, 253 aa), BGM20_13760 (AOL31633.1, 257 aa), BGM20_14190 (AOL31712.1, 273 aa), BGM20_16465 (AOL32088.1, 258 aa), BGM20_17040 (AOL32197.1, 261 aa), BGM20_17185 (AOL32226.1, 286 aa), BGM20_19495 (AOL32646.1, 250 aa), BGM20_20475 (AOL32810.1, 285 aa), BGM20_20490 (AOL32813.1, 299 aa)
- FabA, 3-hydroxymyristoyl/3-hydroxydecanoyl-[acyl carrier protein] dehydratase (COG0764; EC 4.2.1.59): BGM20_12385 (AOL31373.1, 141 aa), BGM20_17100 (AOL32209.1, 130 aa)
- FabI, Enoyl-[acyl-carrier-protein] reductase (COG0623; EC 1.3.1.9): BGM20_00085 (AOL29107.1, 258 aa)
- FabB, 3-oxoacyl-[acyl-carrier-protein] synthase (COG0304; EC 2.3.1.41): BGM20_02970 (AOL29653.1, 415 aa), BGM20_20965 (AOL32903.1, 413 aa)
- PaaJ, Acetyl-CoA acetyltransferase (COG0183; EC 2.3.1.9): BGM20_05830 (AOL30173.1, 393 aa), BGM20_10525 (AOL31028.1, 391 aa), BGM20_20450 (AOL32807.1, 364 aa)
- FadB, 3-hydroxyacyl-CoA dehydrogenase (COG1250; EC 1.1.1.35): BGM20_05825 (AOL30172.1, 287 aa), BGM20_10530 (AOL31029.1, 789 aa)
- CaiD, Enoyl-CoA hydratase/carnithine racemase (COG1024; EC 4.2.1.17;EC 4.2.1.149): BGM20_02980 (AOL29655.1, 256 aa), BGM20_02985 (AOL29656.1, 249 aa), BGM20_03660 (AOL29778.1, 260 aa), BGM20_08210 (AOL30618.1, 258 aa), BGM20_10530 (AOL31029.1, 789 aa), BGM20_20205 (AOL32759.1, 255 aa)
- CaiA, Acyl-CoA dehydrogenase (COG1960; EC 1.3.99.-): BGM20_03685 (AOL29783.1, 380 aa), BGM20_05820 (AOL30171.1, 379 aa), BGM20_10520 (AOL31027.1, 594 aa), BGM20_17355 (AOL32257.1, 381 aa)
- AcpP, Acyl carrier protein (COG0236): BGM20_02350 (AOL29536.1, 77 aa), BGM20_02965 (AOL29652.1, 82 aa), BGM20_03000 (AOL29658.1, 4264 aa), BGM20_03005 (AOL29659.1, 5514 aa), BGM20_03010 (AOL29660.1, 2544 aa), BGM20_10080 (AOL30945.1, 2378 aa), BGM20_13540 (AOL31592.1, 78 aa), BGM20_16815 (AOL32153.1, 3582 aa), BGM20_16820 (AOL32154.1, 1275 aa)

Pathway or system: Fatty acids biosynthesis.
